Pathway: Cationic antimicrobial peptide (CAMP) resistance - Brucella suis 1330
KEGG pathway bms01503
Organism: Brucella suis 1330 (Prokaryotes > Bacteria > Alphaproteobacteria > Brucella)
Derived from the reference map by orthology, which does not show that the pathway is active here.
Class: Human Diseases > Drug resistance: antimicrobial

Cationic antimicrobial peptides (CAMPs) play an important role in host defense against microbial infection and are key components of the innate immune response. These are found among all classes of life ranging from prokaryotes to humans. In addition to the natural peptides, thousands of synthetic variants have been produced. CAMPs weaken the integrity of the bacterial inner and outer membranes and subsequently kill bacterial cells. On the other hand, bacteria have developed a number of mechanisms against CAMPs. These resistance mechanisms include decreased affinity to CAMPs by substitution of anionic cell surface constituents with cationic molecules; biosynthesis and crosslinking of cell envelope components; external trapping mechanisms that bind or neutralize the CAMPs by direct secretion of proteins, or the release of CAMPs binding molecules from the host cell surface; membrane efflux pumps; and production of peptidases.

Interactions and regulation (reference wiring, genes placed by orthology)
- Key: -> activation, -| inhibition, => induced expression, =| repressed expression, --- binding, -+- dissociation, ..> indirect effect, -/- lost interaction, ... state change.
- BR0276 [acrA] group (BR0276 [acrA], BR0291 [acrA], BR1089 [acrA], BRA0335 [acrA]) --- BR0277 [acrB] group (BR0277 [acrB], BR0292 [acrB], BR1088 [acrB], BRA0334 [acrB])
- the complex of BR0276 [acrA] group + BR0277 [acrB] group --- BR0945 [tolC]
- lpxA -> KDO2-lipid A

Genes
- BR1948: membrane protein, putative [K03760; EC 2.7.8.43]
- BR0915: N-acetylmuramoyl-L-alanine amidase, family 3 [K01448; EC 3.5.1.28]
- BR0050: lipoprotein, putative [K19236]
- BR0139: lipoprotein, putative [K19236]
- BR0564: conserved hypothetical protein [K19236]
- BR1136: conserved hypothetical protein [K19236]
- BRA0184: conserved hypothetical protein [K19236]
- BR0611: serine protease [K04771; EC 3.4.21.107]
- BR1394: serine protease Do, putative [K04771; EC 3.4.21.107]
- BR0276: transporter, putative [K03585]
- BR0291: HlyD family secretion protein [K03585]
- BR1089: conserved hypothetical protein [K03585]
- BRA0335: HlyD family secretion protein [K03585]
- BR0277: AcrB/AcrD/AcrF multidrug efflux protein [K18138]
- BR0292: hydrophobe/amphiphile efflux-1 family protein [K18138]
- BR1088: AcrB/AcrD/AcrF multidrug efflux protein [K18138]
- BRA0334: hydrophobe/amphiphile efflux-1 family protein [K18138]
- BR0945: outer membrane efflux family protein [K12340]
- lpxA (BR1151): acyl-(acyl-carrier-protein)--udp-n-acetylglucosamine o-acyltransferase [K00677; EC 2.3.1.129]
- BRA0585: membrane protein, putative [K14205; EC 2.3.2.3]
